A KEGG organism pathway
Organism: Sphingomonas nostoxanthinifaciens (Prokaryotes > Bacteria > Alphaproteobacteria > Sphingomonas)
Genes are placed on KEGG's reference pathway by orthology. The organism may not use every step.
Only part of this genome's gene assignments is listed here.

Reaction sequence 1 (genes listed for only part of it):
(1) Tetrahydrofolate <=> 5,10-Methylenetetrahydrofolate. 5,10-Methylenetetrahydrofolate + Glycine + H2O <=> Tetrahydrofolate + L-Serine (R00945, EC 2.1.2.1). Catalysed by glycine hydroxymethyltransferase: K8P63_19795.
(2) 5,10-Methylenetetrahydrofolate <=> 5,10-Methenyltetrahydrofolate. 5,10-Methylenetetrahydrofolate + NADP+ <=> 5,10-Methenyltetrahydrofolate + NADPH (R01220, EC 1.5.1.5). Catalysed by methylenetetrahydrofolate dehydrogenase (NADP+) / methenyltetrahydrofolate cyclohydrolase: folD (K8P63_19690).
(3) 5,10-Methenyltetrahydrofolate <=> 10-Formyltetrahydrofolate. 5,10-Methenyltetrahydrofolate + H2O <=> 10-Formyltetrahydrofolate + H+ (R01655, EC 3.5.4.9). Catalysed by methylenetetrahydrofolate dehydrogenase (NADP+) / methenyltetrahydrofolate cyclohydrolase: folD.
(4) 10-Formyltetrahydrofolate <=> Tetrahydrofolate. Reaction R00943.

Reaction sequence 2 (genes listed for only part of it):
(1) L-Methionine => S-Adenosyl-L-methionine. Orthophosphate + Diphosphate + S-Adenosyl-L-methionine <=> ATP + L-Methionine + H2O (R00177, EC 2.5.1.6). Catalysed by S-adenosylmethionine synthetase: metK (K8P63_01835).
(2) S-Adenosyl-L-methionine => S-Adenosyl-L-homocysteine. S-Adenosyl-L-methionine + DNA cytosine <=> S-Adenosyl-L-homocysteine + 5-Methylcytosine in DNA (R04858, EC 2.1.1.37). Catalysed by DNA (cytosine-5)-methyltransferase 1: K8P63_19035.
(3) S-Adenosyl-L-homocysteine => L-Homocysteine. S-Adenosyl-L-homocysteine + H2O <=> Adenosine + L-Homocysteine (R00192, EC 3.13.2.1). Catalysed by adenosylhomocysteinase: ahcY (K8P63_04100).
(4) L-Serine + L-Homocysteine => L-Cystathionine. Reaction R01290.

Further reactions:
5-Methyltetrahydrofolate <=> Tetrahydrofolate. 5-Methyltetrahydrofolate + L-Homocysteine <=> Tetrahydrofolate + L-Methionine (R00946, EC 2.1.1.13). Catalysed by 5-methyltetrahydrofolate--homocysteine methyltransferase: K8P63_10100, metH (K8P63_10105).
Tetrahydrofolate <=> 5,10-Methylenetetrahydrofolate. [Protein]-S8-aminomethyldihydrolipoyllysine + Tetrahydrofolate <=> Dihydrolipoylprotein + 5,10-Methylenetetrahydrofolate + Ammonia (R04125, EC 2.1.2.10). Catalysed by glycine cleavage system T protein (aminomethyltransferase): gcvT (K8P63_10110).
5,10-Methylenetetrahydrofolate <=> Dihydrofolate. dUMP + 5,10-Methylenetetrahydrofolate <=> Dihydrofolate + dTMP (R02101, EC 2.1.1.45). Catalysed by thymidylate synthase: thyA (K8P63_14655).
5,10-Methylenetetrahydrofolate => 5-Methyltetrahydrofolate. 5-Methyltetrahydrofolate + NAD+ <=> 5,10-Methylenetetrahydrofolate + NADH + H+ (R07168, EC 1.5.1.54). Catalysed by methylenetetrahydrofolate reductase (NADH): metF (K8P63_10095).
5,10-Methenyltetrahydrofolate => Folinic acid. Folinic acid <=> 5,10-Methenyltetrahydrofolate + H2O (R02300, EC 2.1.2.10). Catalysed by glycine cleavage system T protein (aminomethyltransferase): gcvT.
10-Formyltetrahydrofolate <=> Tetrahydrofolate. 10-Formyltetrahydrofolate + 1-(5'-Phosphoribosyl)-5-amino-4-imidazolecarboxamide <=> Tetrahydrofolate + 1-(5'-Phosphoribosyl)-5-formamido-4-imidazolecarboxamide (R04560, EC 2.1.2.3). Catalysed by phosphoribosylaminoimidazolecarboxamide formyltransferase / IMP cyclohydrolase: purH (K8P63_18320).

Other genes on the map:
gcvPA (K8P63_10120): glycine cleavage system P protein (glycine dehydrogenase) subunit 1 [K00282; EC 1.4.4.2]
gcvPB (K8P63_10125): glycine cleavage system P protein (glycine dehydrogenase) subunit 2 [K00283; EC 1.4.4.2]
K8P63_06160: dihydrolipoyl dehydrogenase [K00382; EC 1.8.1.4]
lpdA (K8P63_07675): dihydrolipoyl dehydrogenase [K00382; EC 1.8.1.4]
lpdA (K8P63_19455): dihydrolipoyl dehydrogenase [K00382; EC 1.8.1.4]
gcvH (K8P63_10115): glycine cleavage system H protein [K02437]

This pathway is One carbon pool by folate - Sphingomonas nostoxanthinifaciens.
KEGG pathway snos00670
Class: Metabolism > Metabolism of cofactors and vitamins

Modules complete in this genome:
Glycine cleavage system (M00621)
